Glycerophospholipid metabolism in Xanthomonas hortorum pv. vitians

Class: Membrane lipid metabolism. Proteins placed by automatic annotation (unreviewed entries).

Member: glycerol-3-phosphate dehydrogenase [NAD(P)(+)] (EC 1.1.1.94); glycerol-3-phosphate dehydrogenase (NAD(+)) (EC 1.1.1.8). Genes: gpsA (CFBP498_04910, A0A6V7BS77)
  sn-glycerol 3-phosphate + NAD(+) = dihydroxyacetone phosphate + NADH + H(+) [RHEA:11092]
  sn-glycerol 3-phosphate + NADP(+) = dihydroxyacetone phosphate + NADPH + H(+) [RHEA:11096]
